(7Z,10Z,13Z)-hexadecatrienoate biosynthesis

Organism: Setaria italica
Source: SetariaCyc table of 20230103 (computationally predicted pathway/genome database)

Reaction steps:
1. a [glycerolipid]-palmitate + dioxygen + 2 reduced ferredoxin [iron-sulfur] cluster + 2 H+ => a [glycerolipid]-(7Z)-hexadecenoate + 2 H2O + 2 oxidized ferredoxin [iron-sulfur] cluster (EC 1.14.19.42; RXN-16048)
   no enzyme is linked to this step in the database
2. a [glycerolipid]-(7Z)-hexadecenoate + 2 reduced ferredoxin [iron-sulfur] cluster + dioxygen + 2 H+ => a [glycerolipid]-(7Z,10Z)-hexadecadienoate + 2 oxidized ferredoxin [iron-sulfur] cluster + 2 H2O (EC 1.14.19.23; RXN-16047)
   no enzyme is linked to this step in the database
3. a [glycerolipid]-(7Z,10Z)-hexadecadienoate + dioxygen + 2 reduced ferredoxin [iron-sulfur] cluster + 2 H+ => a [glycerolipid]-(7Z,10Z,13Z)-hexadecatrienoate + 2 H2O + 2 oxidized ferredoxin [iron-sulfur] cluster (EC 1.14.19.35; RXN-16049)
   enzyme: (7Z,10Z)-hexadecadienoyl-lipid 13-desaturase, encoded by Seita.9G441500

Genes (1): Seita.9G441500

Identifier: PWY-7590
Pathway class: Polyunsaturated Fatty Acid Biosynthesis
Evidence in the reference record: computational

Summary (from the reference record of this pathway):
Plants that accumulate (7Z,10Z,13Z)-hexadeca-7,10,13-trienoate are termed 16:3 plants and include Brassica napus (rape), Spinacia oleracea (spinach), and Arabidopsis thaliana. In these plants, (7Z,10Z,13Z)-hexadeca-7,10,13-trienoate is the second-most-abundant fatty acid after α-linolenate, and can comprise up to 30% of the total fatty acid [PMID 3741384]. This polyunsaturated fatty acid is confined to the sn-2 position of monogalactosyldiacylglycerol (MGDG) and is a functional component of thylakoid membranes. (7Z,10Z,13Z)-Hexadecatrienoate is produced from palmitate which is incorporated into the lipid in a three-step desaturation pathway. The three desaturation reactions are catalyzed sequentially by ADS3, FAD6 [PMID 15377388], and FAD7 [PMID 8226956] or FAD8 [PMID 12232435].
